Pyridoxal 5'-phosphate salvage in Rotaria sordida

Class: Cofactor metabolism. Proteins placed by automatic annotation (unreviewed entries).

Sub-pathway: pyridoxal 5'-phosphate from pyridoxal
Step 1 of 1: pyridoxal kinase (EC 2.7.1.35). Genes: JXQ802_LOCUS27684 (A0A814S2F4), JXQ802_LOCUS27668 (A0A815B9E4), JXQ802_LOCUS52750 (A0A815PDN5)
  pyridoxal + ATP = pyridoxal 5'-phosphate + ADP + H(+) [RHEA:10224]
  pyridoxamine + ATP = pyridoxamine 5'-phosphate + ADP + H(+) [RHEA:25104]
  pyridoxine + ATP = pyridoxine 5'-phosphate + ADP + H(+) [RHEA:25108]

Not placed at a step:
Other members. Genes: JXQ802_LOCUS48263 (A0A815HBG5), JXQ802_LOCUS52912 (A0A815PNJ7)
